Acetoin degradation in Nocardia fluminea

Class: Ketone degradation. Proteins placed by automatic annotation (unreviewed entries).

Other members. Genes: ATK86_5217 (A0A2N3VGN6)
